Target: Nox1
Organism: Mus musculus (translated from human by orthology)
Identifier: Q8CIZ9
Protein name: NADPH oxidase 1

Regulation collected from pathway and interaction resources:
1. Noxa1 (NADPH oxidase activator 1) activates Nox1 [BioGRID, InnateDB, SIGNOR, Wang; PMID 16329988, 20110267, 20943948]
2. Prkcb (Protein kinase C beta type) activates Nox1 [SIGNOR; PMID 25228390]
3. Src (Proto-oncogene tyrosine-protein kinase Src) acts on Nox1 [NRF2ome; PMID 15774483]
4. Signalling regulators without a cited paper, each activates Nox1: Edn1, Il17a, Ncf4, Rac2, Tnf, Vcam1 [Wang]
5. Cdx2 (Homeobox protein CDX-2) regulates transcription of Nox1 [PAZAR; PMID 18005670]
6. Hipk2 (Homeodomain-interacting protein kinase 2) represses transcription of Nox1 [TRRUST; PMID 20171273]
7. Jun (Transcription factor Jun) induces transcription of Nox1 [NTNU.Curated; PMID 18638447]
8. Junb (Transcription factor JunB) induces transcription of Nox1 [ExTRI, GEREDB, NTNU.Curated; PMID 18638447]
9. Stat1 induces transcription of Nox1 [TRRUST, DoRothEA confidence D; PMID 19834108]
10. Stat4 induces transcription of Nox1 [TRRUST, DoRothEA confidence D; PMID 19834108]
11. Binding partners, no direction known: Cyba [HPRD, Wang; PMID 15322091]